Organism: Geobacillus subterraneus. Proteins placed by automatic annotation (unreviewed entries).

Member: molybdopterin molybdotransferase (EC 2.10.1.1). Genes: GsuE55_19530 (A0A679FMB4)
  adenylyl-molybdopterin + molybdate = Mo-molybdopterin + AMP + H(+) [RHEA:35047]
Member: GTP 3',8-cyclase (EC 4.1.99.22). Genes: moaA (GsuE55_19550, A0A679FKV5)
  GTP + AH2 + S-adenosyl-L-methionine = (8S)-3',8-cyclo-7,8-dihydroguanosine 5'-triphosphate + 5'-deoxyadenosine + L-methionine + A + H(+) [RHEA:49576]
Member: cyclic pyranopterin monophosphate synthase (EC 4.6.1.17). Genes: moaC (GsuE55_31160, A0A679FQD4)
  (8S)-3',8-cyclo-7,8-dihydroguanosine 5'-triphosphate = cyclic pyranopterin phosphate + diphosphate [RHEA:49580]
Other members. Genes: moaB (GsuE55_01000, A0A679FM01), moaD (GsuE55_19500, A0A679FS66)

Pathway: molybdopterin biosynthesis (cofactor biosynthesis) in Geobacillus subterraneus.
